AMP biosynthesis via de novo pathway in Allacma fusca

Class: Purine metabolism. Proteins placed by automatic annotation (unreviewed entries).

Sub-pathway: AMP from IMP
Step 1 of 2: adenylosuccinate synthase (EC 6.3.4.4). Genes: AFUS01_LOCUS45091 (A0A8J2LSF5)
  IMP + L-aspartate + GTP = N(6)-(1,2-dicarboxyethyl)-AMP + GDP + phosphate + 2 H(+) [RHEA:15753]
